Organism: Mus musculus (translated from human by orthology)

Regulation collected from pathway and interaction resources:
1. Lrrk2 (Leucine-rich repeat serine/threonine-protein kinase 2) activates [this gene product] [HINT, HPRD, IntAct, PhosphoSite, REACH, SIGNOR, Sparser, iPTMnet, phosphoELM; PMID 20642453, 22363216, 22952686, 23241358, 24351927, 24695735, 24904275, 25009464, 26824392, 27357661, 15634677, 17447891, 9516463, 9856983, 18973807, 19027715, 19152505, 19570025, 19740074, 19890007, 20696313, 20949042, 21603132, 8537411]
2. Rock2 activates [this gene product] [ACSN, HPRD, NCI-PID, PhosphoPoint, PhosphoSite, REACH, RLIMS-P, Sparser, Wang, dbPTM, iPTMnet, phosphoELM; PMID 10047517, 10970850, 12045227, 12778124, 12802084, 7579708, 8522586, 8527459, 9287351, 15634677, 19144319, 9456324, 9516463, 9856983, 16601072, 18493596, 21242007, 22479572, 19255442]
3. Rock1 (Rho-associated protein kinase 1) activates [this gene product] [ACSN, Adhesome, HINT, HPRD, PhosphoPoint, PhosphoSite, REACH, SIGNOR, Wang, iPTMnet, phosphoELM; PMID 10047517, 10970850, 12045227, 12778124, 12802084, 7579708, 8522586, 8527459, 9287351, 9516463, 9856983, 15634677]
4. Prkcq (Protein kinase C theta type) activates [this gene product] [HPRD, PhosphoNetworks, PhosphoPoint, PhosphoSite, REACH, SIGNOR, Wang, iPTMnet, phosphoELM; PMID 9516463, 9856983, 15634677, 17447891, 10480873, 16601072, 19027715, 21666723, 21725352, 34603794, 21546114]
5. Rhoa (Transforming protein RhoA) activates [this gene product] [Adhesome, REACH, SIGNOR, iPTMnet; PMID 15659383, 10631797, 11867620, 35267019, 9856983]
6. Vcam1 acts on [this gene product] [CellTalkDB, Cellinker, HPRD, InnateDB, KEGG, LRdb, Lit-BM-17, Wang; PMID 12082081, 7884872, 19738201, 22623428, 23463506]
7. Grk5 (G protein-coupled receptor kinase 5) acts on [this gene product] [PhosphoSite, REACH, RLIMS-P, Sparser, iPTMnet; PMID 24755472, 26226012]
8. Cdc42bpb (Serine/threonine-protein kinase MRCK beta) activates [this gene product] [SIGNOR, iPTMnet; PMID 10947843]
9. Icam1 (Intercellular adhesion molecule 1) acts on [this gene product] [Cellinker, HPRD, KEGG, Wang; PMID 12082081]
10. Ppm1a (Protein phosphatase 1A) acts on [this gene product] [DEPOD, HPRD; PMID 10480873]
11. Ppm1b (Protein phosphatase 1B) acts on [this gene product] [DEPOD, HPRD; PMID 10480873]
12. Stk10 (Serine/threonine-protein kinase 10) activates [this gene product] [ELM, HPRD, PhosphoSite, SIGNOR, dbPTM, iPTMnet, phosphoELM; PMID 19255442]
13. Syk (Tyrosine-protein kinase SYK) activates [this gene product] [Adhesome, PhosphoPoint, Wang; PMID 12387735]
14. Signalling regulators without a cited paper, each inhibits [this gene product]: Capn1, Capn2 [Wang]
15. Signalling regulators without a cited paper, each acts on [this gene product]: Cdc42bpa [iPTMnet]; Grk2, Map3k8, Prkaca [HPRD, PhosphoSite, iPTMnet, phosphoELM]; Map4k4 [PhosphoSite, iPTMnet]; Prkx [HPRD, PhosphoSite, phosphoELM]; Slk [PhosphoSite]
16. Signalling regulators without a cited paper, each activates [this gene product]: Prkca, Prkcd, Prkd1, Yes1 [Wang]; Prkce, Sdc2 [KEGG, Wang]
17. Myc (Myc proto-oncogene protein) represses transcription of [this gene product] [DoRothEA-A, HTRI, HTRIdb, RegNetwork, TFactS, TRED, DoRothEA confidence A; PMID 11085504, 12695333]
18. Ar (Androgen receptor) regulates transcription of [this gene product] [HTRIdb; PMID 20610535]
19. Phosphorylation at Thr66 by Grk5 [PhosphoSite, REACH, RLIMS-P, Sparser; PMID 24755472, 26226012]
20. Dephosphorylation at Thr558 by Ppm1a [DEPOD; PMID 10480873]; Ppm1b [DEPOD; PMID 10480873]
21. Phosphorylation at Thr558 by Lrrk2 [HPRD, KEA, PhosphoSite, REACH, SIGNOR, Sparser, phosphoELM; PMID 15634677, 17447891, 9516463, 9856983, 18973807, 19027715, 19152505, 19570025, 19740074, 19890007, 20696313, 20949042, 21603132, 8537411]; Rock2 [HPRD, KEA, NCI-PID, PhosphoSite, REACH, RLIMS-P, Sparser, dbPTM, phosphoELM; PMID 15634677, 19144319, 9456324, 9516463, 9856983, 16601072, 18493596, 21242007, 22479572, 19255442]; Prkcq [HPRD, KEA, PhosphoNetworks, PhosphoSite, REACH, SIGNOR, phosphoELM; PMID 15634677, 17447891, 9516463, 9856983, 21546114]; Rhoa [REACH, SIGNOR; PMID 10631797, 11867620, 35267019, 9856983]; Rock1 [HPRD, KEA, PhosphoSite, REACH, SIGNOR, phosphoELM; PMID 15634677, 9516463, 9856983]; Stk10 [HPRD, PhosphoSite, SIGNOR, dbPTM, phosphoELM; PMID 19255442]; Cdc42bpb [SIGNOR; PMID 10947843]; Rock2 [PhosphoSite]; Prkaca [HPRD, PhosphoSite, phosphoELM]; Slk [PhosphoSite]; Grk2 [HPRD, PhosphoSite, phosphoELM]; Map3k8 [HPRD, PhosphoSite, phosphoELM]; Map4k4 [PhosphoSite]; Prkx [HPRD, PhosphoSite, phosphoELM]
22. Binding partners, no direction known: Ezr [Adhesome, BioGRID, HINT, HPRD; PMID 15659383, 7579708, 8248180, 26496610, 29568061, 33961781, 35271311]; [this gene product] [BioGRID, HINT, HPRD; PMID 10847681, 37866628]; Nf2 [Adhesome, Wang; PMID 10567424]; Nherf1 [HINT, HPRD, IntAct, KEGG, Lit-BM-17, SPIKE; PMID 15020681, 9430655, 17145710]; Selplg [HINT, HPRD, InnateDB; PMID 10733515, 12115638, 12387735]; Spn [HINT, HPRD; PMID 9472040, 9616160]; Tsc1 [HINT, HPRD; PMID 10806479, 12226091]

Target: Msn
Identifier: P26041
Protein name: Moesin